A KEGG organism pathway
Organism: Qingshengfaniella alkalisoli (Prokaryotes > Bacteria > Alphaproteobacteria > Qingshengfaniella)
Projected from a reference pathway through KEGG orthologs, so not all of it need apply to this organism.
Only part of this genome's gene assignments is listed here.

## Genes
rplK (FPZ52_00735): large subunit ribosomal protein L11 [K02867]
rplM (FPZ52_05820): large subunit ribosomal protein L13 [K02871]
rplN (FPZ52_00850): large subunit ribosomal protein L14 [K02874]
rplP (FPZ52_00830): large subunit ribosomal protein L16 [K02878]
rplB (FPZ52_00810): large subunit ribosomal protein L2 [K02886]
rplT (FPZ52_02550): large subunit ribosomal protein L20 [K02887]
FPZ52_00805: 50S ribosomal protein L23 [K02892]
FPZ52_00855: 50S ribosomal protein L24 [K02895]
FPZ52_03665: 50S ribosomal protein L25/general stress protein Ctc [K02897]
FPZ52_00840: 50S ribosomal protein L29 [K02904]
rpmD (FPZ52_00890): large subunit ribosomal protein L30 [K02907]
FPZ52_09050: 50S ribosomal protein L31 [K02909]
rpmG (FPZ52_08335): large subunit ribosomal protein L33 [K02913]
rpmI (FPZ52_02545): large subunit ribosomal protein L35 [K02916]
FPZ52_00185: 50S ribosomal protein L36 [K02919]
rplD (FPZ52_00800): large subunit ribosomal protein L4 [K02926]
rplE (FPZ52_00860): large subunit ribosomal protein L5 [K02931]
rpsJ (FPZ52_00790): small subunit ribosomal protein S10 [K02946]
rpsK (FPZ52_00915): small subunit ribosomal protein S11 [K02948]
rpsM (FPZ52_00910): small subunit ribosomal protein S13 [K02952]
rpsN (FPZ52_00865): small subunit ribosomal protein S14 [K02954]
rpsO (FPZ52_01170): small subunit ribosomal protein S15 [K02956]
rpsP (FPZ52_09025): small subunit ribosomal protein S16 [K02959]
rpsQ (FPZ52_00845): small subunit ribosomal protein S17 [K02961]
rpsR (FPZ52_04120): small subunit ribosomal protein S18 [K02963]
rpsS (FPZ52_00815): small subunit ribosomal protein S19 [K02965]
rpsB (FPZ52_04840): small subunit ribosomal protein S2 [K02967]
FPZ52_11415: 30S ribosomal protein S20 [K02968]
rpsU (FPZ52_02640): small subunit ribosomal protein S21 [K02970]
rpsC (FPZ52_00825): small subunit ribosomal protein S3 [K02982]
rpsD (FPZ52_01505): small subunit ribosomal protein S4 [K02986]
rpsG (FPZ52_00775): small subunit ribosomal protein S7 [K02992]
rpsH (FPZ52_00870): small subunit ribosomal protein S8 [K02994]
rpsI (FPZ52_05815): small subunit ribosomal protein S9 [K02996]

Name of this pathway: Ribosome - Qingshengfaniella alkalisoli
KEGG pathway lit03010
Class: Genetic Information Processing > Translation
